Spermidine biosynthesis in Caenispirillum salinarum AK4

Class: Amine and polyamine biosynthesis. Proteins placed by automatic annotation (unreviewed entries).

Sub-pathway: spermidine from putrescine
Step 1 of 1: spermidine synthase (EC 2.5.1.16). Genes: speE (C882_2855, K9GMG3)
  S-adenosyl 3-(methylsulfanyl)propylamine + putrescine = S-methyl-5'-thioadenosine + spermidine + H(+) [RHEA:12721]
